NAD(+) biosynthesis in Phytophthora sojae strain P6497

Class: Cofactor biosynthesis. Proteins placed by automatic annotation (unreviewed entries).

Sub-pathway: NAD(+) from deamido-NAD(+) (L-Gln route)
Step 1 of 1: NAD(+) synthase (glutamine-hydrolyzing) (EC 6.3.5.1). Genes: PHYSODRAFT_556406 (G4YVY0)
  deamido-NAD(+) + L-glutamine + ATP + H2O = L-glutamate + AMP + diphosphate + NAD(+) + H(+) [RHEA:24384]

Sub-pathway: iminoaspartate from L-aspartate (oxidase route)
Step 1 of 1: L-aspartate oxidase (EC 1.4.3.16). Genes: PHYSODRAFT_327550 (G4Z2A4)
  L-aspartate + O2 = iminosuccinate + H2O2 [RHEA:25876]

Sub-pathway: nicotinate D-ribonucleotide from nicotinate
Step 1 of 1: nicotinate phosphoribosyltransferase (EC 6.3.4.21). Genes: PHYSODRAFT_351223 (G4ZGS7)
  5-phospho-alpha-D-ribose 1-diphosphate + nicotinate + ATP + H2O = nicotinate beta-D-ribonucleotide + ADP + phosphate + diphosphate [RHEA:36163]

Sub-pathway: quinolinate from iminoaspartate
Step 1 of 1: quinolinate synthase (EC 2.5.1.72). Genes: PHYSODRAFT_555281 (G4YUK5)
  iminosuccinate + dihydroxyacetone phosphate = quinolinate + phosphate + 2 H2O + H(+) [RHEA:25888]

Sub-pathway: nicotinate D-ribonucleotide from quinolinate
Step 1 of 1: nicotinate-nucleotide diphosphorylase (carboxylating) (EC 2.4.2.19). Genes: PHYSODRAFT_535380 (G5AI01)
  nicotinate beta-D-ribonucleotide + CO2 + diphosphate = quinolinate + 5-phospho-alpha-D-ribose 1-diphosphate + 2 H(+) [RHEA:12733]

Not placed at a step:
Other members. Genes: PHYSODRAFT_504656 (G4ZH97)
